EMBL GEMs Microlunatus soli DSM 21800: Oxidative Phosphorylation
Organism: Microlunatus soli DSM 21800
18 reactions and 35 genes.
The model file names no subsystems; reactions are grouped by the subsystem or pathway that their identifiers have in BiGG, VMH, KEGG or MetaCyc, so a group may be only a fragment of its pathway.

- Ubiquinone-8 [cytosol] + D-Glucose [periplasm] + H2O [periplasm] → Ubiquinol-8 [cytosol] + D-Gluconate [periplasm] + H+ [periplasm]. Glucose dehydrogenase (ubiquinone-8 as acceptor) (periplasm), encoded by WP_091532143.1.
- L-Lactate + Ubiquinone-8 → Pyruvate + Ubiquinol-8 in the cytosol. L-Lactate dehydrogenase (ubiquinone) (EC 1.1.2.3), encoded by WP_091528625.1 or (WP_091522590.1 and WP_091522593.1 and WP_091522595.1).
- H2O + Pyruvate + Ubiquinone-8 → Acetate + CO2 + Ubiquinol-8 in the cytosol. Pyruvate oxidase, encoded by WP_091533008.1.
- H+ + NADH + Ubiquinone-8 → NAD+ + Ubiquinol-8 in the cytosol. NADH dehydrogenase (ubiquinone-8 ), encoded by WP_091525642.1 or WP_091526664.1.
- H+ + NADPH + Ubiquinone-8 → NADP+ + Ubiquinol-8 in the cytosol. NADPH Quinone Reductase (Ubiquinone-8), encoded by WP_091523506.1 or WP_091526390.1.
- NAD+ + NADPH → NADH + NADP+ in the cytosol. NAD transhydrogenase (EC 1.6.1.3), encoded by WP_091529313.1.
- 2 H+ [cytosol] + Nitrate [cytosol] + Ubiquinol-8 [cytosol] → H2O [cytosol] + Nitrite [cytosol] + Ubiquinone-8 [cytosol] + 2 H+ [extracellular space]. Nitrate reductase (Ubiquinol-8), encoded by WP_091530701.1 and WP_091530704.1 and WP_091530707.1 and WP_091533365.1.
- 5 H+ + 3 NADH + Nitrite → 2 H2O + 3 NAD+ + Ammonium in the cytosol. Nitrite Reductase (NADH) (EC 1.7.1.4), encoded by (WP_091521680.1 and WP_091526270.1) or (WP_091526268.1 and WP_091526275.1 and WP_091531420.1).
- H+ + NADPH + Ubiquinone → NADP+ + Ubiquinol in the cytosol. QRr, encoded by WP_091532313.1.
- H+ + NADPH + Oxidized thioredoxin → NADP+ + Reduced thioredoxin in the cytosol. Thioredoxin reductase (NADPH) (EC 1.8.1.9), encoded by WP_091522266.1 or WP_091522631.1 or WP_091523594.1 or WP_091525757.1 or WP_091530735.1 or WP_091532263.1.
- 2 H+ [cytosol] + 2 Ferricytochrome c [cytosol] + Ubiquinol [cytosol] → 2 H+ [extracellular space] + 2 Ferrocytochrome c C42H53FeN8O6S2 [cytosol] + Ubiquinone [cytosol]. CYO1a, encoded by WP_091520693.1 and WP_091520696.1 and WP_091531945.1.
- 0.5 O2 + 2 Ferrocytochrome c C42H53FeN8O6S2 → H2O + 2 Ferricytochrome c in the cytosol. CYO1b, encoded by WP_091520125.1 and WP_091520700.1 and WP_091531949.1 and WP_091531950.1.
- L-Lactate + Menaquinone 8 → Menaquinol 8 + Pyruvate in the cytosol. L-Lactate dehydrogenase (menaquinone) (EC 1.1.2.3), encoded by WP_091528625.1 or (WP_091522590.1 and WP_091522593.1 and WP_091522595.1).
- 2 H+ [cytosol] + Menaquinol 8 [cytosol] + Nitrate [cytosol] → H2O [cytosol] + Menaquinone 8 [cytosol] + Nitrite [cytosol] + 2 H+ [extracellular space]. Nitrate reductase (Menaquinol-8), encoded by WP_091530701.1 and WP_091530704.1 and WP_091530707.1 and WP_091533365.1.
- H+ + Menaquinone 8 + NADH → Menaquinol 8 + NAD+ in the cytosol. NADH dehydrogenase (menaquinone-8 & 0 protons), encoded by WP_091525092.1 or WP_091525642.1 or WP_091526664.1.
- H+ + Menaquinone 8 + NADPH → Menaquinol 8 + NADP+ in the cytosol. NADPH Quinone Reductase (Menaquinone-8), encoded by WP_091525092.1.
- 2-Demethylmenaquinone 8 + H+ + NADH → 2-Demethylmenaquinol 8 + NAD+ in the cytosol. NADH dehydrogenase (demethylmenaquinone-8 & 0 protons), encoded by WP_091525642.1 or WP_091526664.1.
- 2-Demethylmenaquinol 8 [cytosol] + H+ [extracellular space] + Trimethylamine N-oxide [extracellular space] → 2-Demethylmenaquinone 8 [cytosol] + H2O [extracellular space] + Trimethylamine [extracellular space]. Trimethylamine N-oxide reductase (demethylmenaquinol 8), no gene assigned.

Genes: WP_091520693.1, WP_091520696.1, WP_091531945.1, WP_091520125.1, WP_091520700.1, WP_091531949.1, WP_091531950.1, WP_091532143.1, WP_091528625.1, WP_091522590.1, WP_091522593.1, WP_091522595.1, WP_091525092.1, WP_091525642.1, WP_091526664.1, WP_091523506.1, WP_091526390.1, WP_091529313.1, WP_091530701.1, WP_091530704.1, WP_091530707.1, WP_091533365.1, WP_091521680.1, WP_091526270.1, WP_091526268.1, WP_091526275.1, WP_091531420.1, WP_091533008.1, WP_091532313.1, WP_091522266.1, WP_091522631.1, WP_091523594.1, WP_091525757.1, WP_091530735.1, WP_091532263.1